Organism: Marinomonas aquimarina. Proteins placed by automatic annotation (unreviewed entries).

Member: pyruvate, water dikinase (EC 2.7.9.2). Genes: ppsA (MAQ5080_00594, A0A1A8T6I8)
  pyruvate + ATP + H2O = phosphoenolpyruvate + AMP + phosphate + 2 H(+) [RHEA:11364]
Member: glucose-6-phosphate isomerase (EC 5.3.1.9). Genes: pgi (MAQ5080_01567, A0A1A8TBI8)
  alpha-D-glucose 6-phosphate = beta-D-fructose 6-phosphate [RHEA:11816]
Member: triose-phosphate isomerase (EC 5.3.1.1). Genes: tpiA (MAQ5080_00924, A0A1A8T7N4)
  D-glyceraldehyde 3-phosphate = dihydroxyacetone phosphate [RHEA:18585]
Member: phosphoenolpyruvate carboxykinase (ATP) (EC 4.1.1.49). Genes: pckA (MAQ5080_00199, A0A1A8T040)
  oxaloacetate + ATP = phosphoenolpyruvate + ADP + CO2 [RHEA:18617]

Pathway: gluconeogenesis (carbohydrate biosynthesis) in Marinomonas aquimarina.
